A KEGG organism pathway
Organism: Leptospira noguchii (Prokaryotes > Bacteria > Spirochaetota > Leptospira)
Projected from a reference pathway through KEGG orthologs, so not all of it need apply to this organism.

Reaction sequence 1:
1) alpha-D-Glucose => alpha-D-Glucose 6-phosphate. ATP + alpha-D-Glucose <=> ADP + alpha-D-Glucose 6-phosphate (R01786, EC 2.7.1.2). Catalysed by glucokinase: MAL08_06925.
2) alpha-D-Glucose 6-phosphate <=> D-Fructose 6-phosphate (R13199, EC 5.3.1.9). Catalysed by glucose-6-phosphate isomerase: MAL08_01905.
3) D-Fructose 6-phosphate => D-Fructose 1,6-bisphosphate. ATP + D-Fructose 6-phosphate <=> ADP + D-Fructose 1,6-bisphosphate (R00756, EC 2.7.1.11). Catalysed by 6-phosphofructokinase 1: MAL08_18250.
4) D-Fructose 1,6-bisphosphate <=> Glycerone phosphate + D-Glyceraldehyde 3-phosphate (R01068, EC 4.1.2.13). Catalysed by fructose-bisphosphate aldolase, class I: MAL08_07305.
5) Glycerone phosphate <=> D-Glyceraldehyde 3-phosphate. D-Glyceraldehyde 3-phosphate <=> Glycerone phosphate (R01015, EC 5.3.1.1). Catalysed by triosephosphate isomerase (TIM): tpiA (MAL08_10815).
6) D-Glyceraldehyde 3-phosphate <=> 3-Phospho-D-glyceroyl phosphate. D-Glyceraldehyde 3-phosphate + Orthophosphate + NAD+ <=> 3-Phospho-D-glyceroyl phosphate + NADH + H+ (R01061, EC 1.2.1.12). Catalysed by glyceraldehyde 3-phosphate dehydrogenase (phosphorylating): gap (MAL08_10795).
7) 3-Phospho-D-glyceroyl phosphate <=> 3-Phospho-D-glycerate. ATP + 3-Phospho-D-glycerate <=> ADP + 3-Phospho-D-glyceroyl phosphate (R01512, EC 2.7.2.3). Catalysed by phosphoglycerate kinase: MAL08_10800.
8) 3-Phospho-D-glycerate <=> 2-Phospho-D-glycerate. 2-Phospho-D-glycerate <=> 3-Phospho-D-glycerate (R01518, EC 5.4.2.12). Catalysed by 2,3-bisphosphoglycerate-independent phosphoglycerate mutase: gpmI (MAL08_02690).
9) 2-Phospho-D-glycerate <=> Phosphoenolpyruvate. 2-Phospho-D-glycerate <=> Phosphoenolpyruvate + H2O (R00658, EC 4.2.1.11). Catalysed by enolase 1/2/3: eno (MAL08_08020).
10) Phosphoenolpyruvate => Pyruvate. ATP + Pyruvate <=> ADP + Phosphoenolpyruvate (R00200, EC 2.7.1.40). Catalysed by pyruvate kinase: pyk (MAL08_05685), pyk (MAL08_19350).

Reaction sequence 2:
1) Oxaloacetate => Phosphoenolpyruvate. ATP + Oxaloacetate <=> ADP + Phosphoenolpyruvate + CO2 (R00341, EC 4.1.1.49). Catalysed by phosphoenolpyruvate carboxykinase (ATP): pckA (MAL08_01110).
2) Phosphoenolpyruvate <=> 2-Phospho-D-glycerate. Reaction R00658 (eno), as in step 9 of reaction sequence 1.
3) 2-Phospho-D-glycerate <=> 3-Phospho-D-glycerate. Reaction R01518 (gpmI), as in step 8 of reaction sequence 1.
4) 3-Phospho-D-glycerate <=> 3-Phospho-D-glyceroyl phosphate. Reaction R01512 (MAL08_10800), as in step 7 of reaction sequence 1.
5) 3-Phospho-D-glyceroyl phosphate <=> D-Glyceraldehyde 3-phosphate. Reaction R01061 (gap), as in step 6 of reaction sequence 1.
6) D-Glyceraldehyde 3-phosphate <=> Glycerone phosphate. Reaction R01015 (tpiA), as in step 5 of reaction sequence 1.
7) Glycerone phosphate + D-Glyceraldehyde 3-phosphate <=> D-Fructose 1,6-bisphosphate. Reaction R01068 (MAL08_07305), as in step 4 of reaction sequence 1.
8) D-Fructose 1,6-bisphosphate => D-Fructose 6-phosphate. D-Fructose 1,6-bisphosphate + H2O <=> D-Fructose 6-phosphate + Orthophosphate (R00762, EC 3.1.3.11). Catalysed by fructose-1,6-bisphosphatase I: fbp (MAL08_08310).

Reaction sequence 3:
1) Pyruvate + Thiamin diphosphate => 2-(alpha-Hydroxyethyl)thiamine diphosphate. Pyruvate + Thiamin diphosphate <=> 2-(alpha-Hydroxyethyl)thiamine diphosphate + CO2 (R00014, EC 1.2.4.1). Catalysed by pyruvate dehydrogenase E1 component subunit alpha: pdhA (MAL08_09195); pyruvate dehydrogenase E1 component subunit beta: MAL08_09200.
2) 2-(alpha-Hydroxyethyl)thiamine diphosphate + Enzyme N6-(lipoyl)lysine <=> [Dihydrolipoyllysine-residue acetyltransferase] S-acetyldihydrolipoyllysine + Thiamin diphosphate (R03270, EC 1.2.4.1). Catalysed by pyruvate dehydrogenase E1 component subunit alpha: pdhA; pyruvate dehydrogenase E1 component subunit beta: MAL08_09200.
3) [Dihydrolipoyllysine-residue acetyltransferase] S-acetyldihydrolipoyllysine <=> Acetyl-CoA + Enzyme N6-(dihydrolipoyl)lysine. Acetyl-CoA + Enzyme N6-(dihydrolipoyl)lysine <=> CoA + [Dihydrolipoyllysine-residue acetyltransferase] S-acetyldihydrolipoyllysine (R02569, EC 2.3.1.12). Catalysed by pyruvate dehydrogenase E2 component (dihydrolipoyllysine-residue acetyltransferase): MAL08_09205.
- Alternative to steps 1-3: Pyruvate => Acetyl-CoA. Pyruvate + CoA + NAD+ <=> Acetyl-CoA + CO2 + NADH + H+ (R00209, EC 1.2.1.104). Catalysed by pyruvate dehydrogenase E1 component subunit alpha: pdhA; pyruvate dehydrogenase E1 component subunit beta: MAL08_09200; dihydrolipoyl dehydrogenase: lpdA (MAL08_06015), lpdA (MAL08_12425); pyruvate dehydrogenase E2 component (dihydrolipoyllysine-residue acetyltransferase): MAL08_09205.
4) Enzyme N6-(dihydrolipoyl)lysine <=> Enzyme N6-(lipoyl)lysine. Enzyme N6-(dihydrolipoyl)lysine + NAD+ <=> Enzyme N6-(lipoyl)lysine + NADH + H+ (R07618, EC 1.8.1.4). Catalysed by dihydrolipoyl dehydrogenase: lpdA.

Further reactions:
- beta-D-Glucose => beta-D-Glucose 6-phosphate. ATP + beta-D-Glucose <=> ADP + beta-D-Glucose 6-phosphate (R01600, EC 2.7.1.2). Catalysed by glucokinase: MAL08_06925.
- alpha-D-Glucose 6-phosphate <=> beta-D-Glucose 6-phosphate (R02739, EC 5.3.1.9). Catalysed by glucose-6-phosphate isomerase: MAL08_01905.
- alpha-D-Glucose 6-phosphate <=> beta-D-Fructose 6-phosphate (R02740, EC 5.3.1.9). Catalysed by glucose-6-phosphate isomerase: MAL08_01905.
- Acetate => Acetyl-CoA. ATP + Acetate + CoA <=> AMP + Diphosphate + Acetyl-CoA (R00235, EC 6.2.1.1). Catalysed by acetyl-CoA synthetase: acs (MAL08_17285).
- Acetaldehyde <=> Acetate. Acetaldehyde + NAD+ + H2O <=> Acetate + NADH + H+ (R00710, EC 1.2.1.3). Catalysed by aldehyde dehydrogenase (NAD+): MAL08_13855.
- Ethanol <=> Acetaldehyde. Ethanol + NAD+ <=> Acetaldehyde + NADH + H+ (R00754, EC 1.1.1.1). Catalysed by alcohol dehydrogenase, propanol-preferring: MAL08_04005.
- D-Glucose 1-phosphate <=> alpha-D-Glucose 6-phosphate (R00959, EC 5.4.2.2). Catalysed by phosphoglucomutase: MAL08_09485.

The pathway described above: Glycolysis / Gluconeogenesis - Leptospira noguchii
KEGG pathway lno00010
Class: Metabolism > Carbohydrate metabolism

Glycolysis is the process of converting glucose into pyruvate and generating small amounts of ATP (energy) and NADH (reducing power). It is a central pathway that produces important precursor metabolites: six-carbon compounds of glucose-6P and fructose-6P and three-carbon compounds of glycerone-P, glyceraldehyde-3P, glycerate-3P, phosphoenolpyruvate, and pyruvate. Acetyl-CoA, another important precursor metabolite, is produced by oxidative decarboxylation of pyruvate. When the enzyme genes of this pathway are examined in completely sequenced genomes, the reaction steps of three-carbon compounds from glycerone-P to pyruvate form a conserved core module, which is found in almost all organisms and which sometimes contains operon structures in bacterial genomes. Gluconeogenesis is a synthesis pathway of glucose from noncarbohydrate precursors. It is essentially a reversal of glycolysis with minor variations of alternative paths.

Modules complete in this genome:
- Glycolysis, core module involving three-carbon compounds (M00002)
- Gluconeogenesis, oxaloacetate => fructose-6P (M00003)
- Glycolysis (Embden-Meyerhof pathway), glucose => pyruvate (M00001)
- Pyruvate oxidation, pyruvate => acetyl-CoA (M00307)
